Complex: Predicted complex ANP32E-BAHD1-CFDP1-H2BC1 and others
Organism: Homo sapiens
Complex Portal accession: CPX-21157

Components:
RBP1 (Retinol-binding protein 1, UniProt P09455)
H2BC26 (Histone H2B type 3-B, UniProt Q8N257)
BAHD1 (Bromo adjacent homology domain-containing 1 protein, UniProt Q8TBE0)
H2BC1 (Histone H2B type 1-A, UniProt Q96A08)
ANP32E (Acidic leucine-rich nuclear phosphoprotein 32 family member E, UniProt Q9BTT0)
CFDP1 (Heterochromatin-stabilizing protein CFDP1, UniProt Q9UEE9)

hu.MAP: huMAP3_09677.1
Evidence: machine learning method evidence used in automatic assertion (ECO:0008004)